RNA processing > RNA export > TREX/THO ribonucleoparticle (RNP) trafficking complex > THO subcomplex > component THOC5
Zea mays, MapMan bin assignment (MapMan store resource 537)

Identifier: 16.3.2.1.4
Parent bin: RNA processing > RNA export > TREX/THO ribonucleoparticle (RNP) trafficking complex > THO subcomplex

Genes assigned to this bin (1):
- LOC100191475 (THO complex subunit 5B)
